MapMan bin: RNA biosynthesis > RNA polymerase II-dependent transcription > transcription co-activation > MEDIATOR complex > head module > component MED30
Species: Oryza alta
Database: MapMan bin assignment (PLAZA 5.0)
Identifier: 15.3.4.4.1.10
Parent bin: RNA biosynthesis > RNA polymerase II-dependent transcription > transcription co-activation > MEDIATOR complex > head module

Genes assigned to this bin (3):
- GWHGAZTO078924
- GWHGAZTO018621
- GWHGAZTO070209
